A KEGG organism pathway
Organism: Pseudodesulfovibrio mercurii (Prokaryotes > Bacteria > Thermodesulfobacteriota > Pseudodesulfovibrio)
Derived from the reference map by orthology, which does not show that the pathway is active here.
Only part of this genome's gene assignments is listed here.

[Interactions and regulation (reference wiring, genes placed by orthology)]
Key: -> activation, -| inhibition, => induced expression, =| repressed expression, --- binding, -+- dissociation, ..> indirect effect, -/- lost interaction, ... state change.
DND132_2700 [ptsI] -> DND132_2701 [ptsH] (phosphorylation)
DND132_2701 [ptsH] -> the complex of DND132_0535 [manY] + DND132_0537 [manXa]; DND132_2702 [gfrD] (phosphorylation)
The complex of DND132_0535 [manY] + DND132_0537 [manXa] is linked to D-Mannose 6-phosphate (relation type not given)
DND132_2702 [gfrD] is linked to Fructoselysine 6-phosphate/Glucoselysine-6-phosphate (relation type not given)
D-Mannose is linked to the complex of DND132_0535 [manY] + DND132_0537 [manXa] (relation type not given)
Fructoselysine/Glucoselysine is linked to DND132_2702 [gfrD] (relation type not given)
Nitrogen is linked to DND132_0539 [ptsN] (relation type not given)

[Genes]
DND132_2701: Phosphotransferase system, phosphocarrier protein HPr [K02784]
DND132_0537: PTS system fructose subfamily IIA component [K02793; EC 2.7.1.191]
DND132_0535: hypothetical protein [K02795]
DND132_0539: putative PTS IIA-like nitrogen-regulatory protein PtsN [K02806; EC 2.7.1.-]
DND132_2700: phosphoenolpyruvate-protein phosphotransferase [K08483; EC 2.7.3.9]
DND132_2702: PTS system mannose/fructose/sorbose family IID component [K19509]

Name of this pathway: Phosphotransferase system (PTS) - Pseudodesulfovibrio mercurii
KEGG pathway ddn02060
Class: Environmental Information Processing > Membrane transport
